Organism: Gossypium hirsutum
Source: MapMan bin assignment (PLAZA 5.0)

Genes assigned to this bin (2):
- Gohir.A11G276000
- Gohir.D11G286400

MapMan bin: RNA processing > organelle machinery > pre-mRNA splicing > plastidial RNA splicing > group-II intron splicing > basal splicing factor (RH3)
Identifier: 16.11.4.1.1.5
Parent bin: RNA processing > organelle machinery > pre-mRNA splicing > plastidial RNA splicing > group-II intron splicing
